One subsystem of EMBL GEMs Ruegeria marina CGMCC 1 9108, a genome-scale metabolic model of Ruegeria marina CGMCC 1 9108: 5 reactions and 11 genes.
The model file names no subsystems; reactions are grouped by the subsystem or pathway that their identifiers have in BiGG, VMH, KEGG or MetaCyc, so a group may be only a fragment of its pathway.

1. Alanine racemase, EC 5.1.1.1
   L-Alanine ⇌ D-Alanine  (cytosol)
   Genes: WP_093034095.1

2. D-Amino acid dehydrogenase, EC 1.4.99.1
   D-Alanine + FAD + H2O → FADH2 + Ammonium + Pyruvate  (cytosol)
   Genes: WP_093033388.1

3. E L-alanine-alpha-keto acid aminotransferase, EC 2.6.1.12
   L-Alanine + Oxaloacetate ⇌ L-Aspartate + Pyruvate  (cytosol)
   Genes: WP_093034169.1

4. L-aspartate oxidase, EC 1.4.3.2
   L-Aspartate + H2O + O2 → Hydrogen peroxide + Ammonium + Oxaloacetate  (cytosol)
   Genes: WP_093029427.1 or WP_093030352.1

5. Aspartate transaminase, EC 2.6.1.1
   2-Oxoglutarate + L-Aspartate ⇌ L-Glutamate + Oxaloacetate  (cytosol)
   Genes: WP_093026865.1 or WP_093027746.1 or WP_093028795.1 or WP_093029201.1 or WP_093030101.1 or WP_093031416.1

Subsystem: Alanine and Aspartate Metabolism